L-tryptophan biosynthesis in Candidatus Omnitrophus magneticus

Class: Amino-acid biosynthesis. Proteins placed by automatic annotation (unreviewed entries).

Sub-pathway: L-tryptophan from chorismate
Step 1 of 5: anthranilate synthase (EC 4.1.3.27). Genes: trpE (OMAG_001370, A0A0F0CN60)
  chorismate + L-glutamine = anthranilate + pyruvate + L-glutamate + H(+) [RHEA:21732]
Step 2 of 5: anthranilate phosphoribosyltransferase (EC 2.4.2.18). Genes: trpD (OMAG_001124, A0A0F0CU73)
  N-(5-phospho-beta-D-ribosyl)anthranilate + diphosphate = 5-phospho-alpha-D-ribose 1-diphosphate + anthranilate [RHEA:11768]
Step 3 of 5: phosphoribosylanthranilate isomerase (EC 5.3.1.24). Genes: trpF (OMAG_001126, A0A0F0CNZ1)
  N-(5-phospho-beta-D-ribosyl)anthranilate = 1-(2-carboxyphenylamino)-1-deoxy-D-ribulose 5-phosphate [RHEA:21540]
Step 4 of 5: indole-3-glycerol-phosphate synthase (EC 4.1.1.48). Genes: trpC (OMAG_001125, A0A0F0CTW5)
  1-(2-carboxyphenylamino)-1-deoxy-D-ribulose 5-phosphate + H(+) = (1S,2R)-1-C-(indol-3-yl)glycerol 3-phosphate + CO2 + H2O [RHEA:23476]
Step 5 of 5: tryptophan synthase (EC 4.2.1.20). Genes: trpB (OMAG_001127, A0A0F0CNS5), trpA (OMAG_001128, A0A0F0CSJ7)
  (1S,2R)-1-C-(indol-3-yl)glycerol 3-phosphate + L-serine = D-glyceraldehyde 3-phosphate + L-tryptophan + H2O [RHEA:10532]
